Lipid metabolism > lipid trafficking > acyl-CoA-binding protein activities > acyl-CoA-binding protein (ACBP1/2/3)
Physcomitrium patens, MapMan bin assignment (MapMan store resource 542)

Identifier: 5.7.1.1
Parent bin: Lipid metabolism > lipid trafficking > acyl-CoA-binding protein activities

Genes assigned to this bin (4):
pp3c11_3750v3.1 pp3c16_19020v3.1 pp3c25_3380v3.1 pp3c2_26770v3.1
